Pathway: Biotin metabolism - Achromobacter seleniivolatilans
KEGG pathway asel00780
Organism: Achromobacter seleniivolatilans (Prokaryotes > Bacteria > Betaproteobacteria > Achromobacter)
Projected from a reference pathway through KEGG orthologs, so not all of it need apply to this organism.
Class: Metabolism > Metabolism of cofactors and vitamins

[Pimeloyl-ACP biosynthesis, BioC-BioH pathway, malonyl-ACP => pimeloyl-ACP (module M00572, complete in this genome)]
1. Malonyl-[acyl-carrier protein] => Malonyl-[acp] methyl ester. S-Adenosyl-L-methionine + Malonyl-[acyl-carrier protein] <=> S-Adenosyl-L-homocysteine + Malonyl-[acp] methyl ester (R09543, EC 2.1.1.197). Catalysed by malonyl-CoA O-methyltransferase: RAS12_23535.
2. Malonyl-[acp] methyl ester => 3-Ketoglutaryl-[acp] methyl ester. Malonyl-[acp] methyl ester + Malonyl-[acyl-carrier protein] <=> 3-Ketoglutaryl-[acp] methyl ester + CO2 + Acyl-carrier protein (R10115, EC 2.3.1.179, 2.3.1.41). Catalysed by 3-oxoacyl-[acyl-carrier-protein] synthase I: RAS12_11115; 3-oxoacyl-[acyl-carrier-protein] synthase II: RAS12_11130, fabF (RAS12_15310).
3. 3-Ketoglutaryl-[acp] methyl ester => 3-Hydroxyglutaryl-[acp] methyl ester. 3-Ketoglutaryl-[acp] methyl ester + NADPH + H+ <=> 3-Hydroxyglutaryl-[acp] methyl ester + NADP+ (R10116, EC 1.1.1.100). Catalysed by 3-oxoacyl-[acyl-carrier protein] reductase: RAS12_00355, RAS12_02565, RAS12_10235, RAS12_10465, fabG (RAS12_11125), fabG (RAS12_15320), RAS12_17810, RAS12_18005, RAS12_24725, RAS12_24825, RAS12_25025, RAS12_25140, RAS12_25990, RAS12_27865, RAS12_29675, RAS12_30065.
4. 3-Hydroxyglutaryl-[acp] methyl ester => Enoylglutaryl-[acp] methyl ester. 3-Hydroxyglutaryl-[acp] methyl ester <=> Enoylglutaryl-[acp] methyl ester + H2O (R10117, EC 4.2.1.59). Catalysed by 3-hydroxyacyl-[acyl-carrier-protein] dehydratase: fabZ (RAS12_09350).
5. Enoylglutaryl-[acp] methyl ester => Glutaryl-[acp] methyl ester. Enoylglutaryl-[acp] methyl ester + NADPH + H+ <=> Glutaryl-[acp] methyl ester + NADP+ (R10118, EC 1.3.1.10). Catalysed by enoyl-[acyl-carrier protein] reductase I: fabI (RAS12_18540), fabI (RAS12_28795).
6. Glutaryl-[acp] methyl ester => 3-Ketopimeloyl-[acp] methyl ester. Glutaryl-[acp] methyl ester + Malonyl-[acyl-carrier protein] <=> 3-Ketopimeloyl-[acp] methyl ester + CO2 + Acyl-carrier protein (R10119, EC 2.3.1.179, 2.3.1.41). Catalysed by 3-oxoacyl-[acyl-carrier-protein] synthase I: RAS12_11115; 3-oxoacyl-[acyl-carrier-protein] synthase II: RAS12_11130, fabF.
7. 3-Ketopimeloyl-[acp] methyl ester => 3-Hydroxypimeloyl-[acp] methyl ester. 3-Ketopimeloyl-[acp] methyl ester + NADPH + H+ <=> 3-Hydroxypimeloyl-[acp] methyl ester + NADP+ (R10120, EC 1.1.1.100). Catalysed by 3-oxoacyl-[acyl-carrier protein] reductase: RAS12_00355, RAS12_02565, RAS12_10235, RAS12_10465, fabG, RAS12_17810, RAS12_18005, RAS12_24725, RAS12_24825, RAS12_25025, RAS12_25140, RAS12_25990, RAS12_27865, RAS12_29675, RAS12_30065.
8. 3-Hydroxypimeloyl-[acp] methyl ester => Enoylpimeloyl-[acp] methyl ester. 3-Hydroxypimeloyl-[acp] methyl ester <=> Enoylpimeloyl-[acp] methyl ester + H2O (R10121, EC 4.2.1.59). Catalysed by 3-hydroxyacyl-[acyl-carrier-protein] dehydratase: fabZ.
9. Enoylpimeloyl-[acp] methyl ester => Pimeloyl-[acyl-carrier protein] methyl ester. Enoylpimeloyl-[acp] methyl ester + NADPH + H+ <=> Pimeloyl-[acyl-carrier protein] methyl ester + NADP+ (R10122, EC 1.3.1.10). Catalysed by enoyl-[acyl-carrier protein] reductase I: fabI.
10. Pimeloyl-[acyl-carrier protein] methyl ester => Pimeloyl-[acyl-carrier protein]. Pimeloyl-[acyl-carrier protein] methyl ester + H2O <=> Pimeloyl-[acyl-carrier protein] + Methanol (R09725, EC 3.1.1.85). Catalysed by pimeloyl-[acyl-carrier protein] methyl ester esterase: RAS12_01865.

[Biotin biosynthesis, pimeloyl-ACP/CoA => biotin (module M00123, complete in this genome)]
1. Pimeloyl-[acyl-carrier protein] => 8-Amino-7-oxononanoate. Pimeloyl-[acyl-carrier protein] + L-Alanine <=> 8-Amino-7-oxononanoate + Acyl-carrier protein + CO2 (R10124, EC 2.3.1.47). Catalysed by 8-amino-7-oxononanoate synthase: RAS12_01870.
2. New starting compound: Pimeloyl-CoA => 8-Amino-7-oxononanoate. Pimeloyl-CoA + L-Alanine <=> 8-Amino-7-oxononanoate + CoA + CO2 (R03210, EC 2.3.1.47). Catalysed by 8-amino-7-oxononanoate synthase: RAS12_01870.
3. 8-Amino-7-oxononanoate => 7,8-Diaminononanoate. S-Adenosyl-L-methionine + 8-Amino-7-oxononanoate <=> S-Adenosyl-4-methylthio-2-oxobutanoate + 7,8-Diaminononanoate (R03231, EC 2.6.1.62). Catalysed by adenosylmethionine---8-amino-7-oxononanoate aminotransferase: RAS12_01875.
4. 7,8-Diaminononanoate => Dethiobiotin. ATP + 7,8-Diaminononanoate + CO2 <=> ADP + Orthophosphate + Dethiobiotin (R03182, EC 6.3.3.3). Catalysed by dethiobiotin synthetase: bioD (RAS12_01860).
5. Dethiobiotin => Biotin. Dethiobiotin + Sulfur donor + 2 S-Adenosyl-L-methionine + 2 e- + 2 H+ <=> Biotin + 2 L-Methionine + 2 5'-Deoxyadenosine (R01078, EC 2.8.1.6). Catalysed by biotin synthase: bioB (RAS12_28570).

[Further reactions]
* 8-Amino-7-(carboxyamino)nonanoate => Dethiobiotin. 8-Amino-7-(carboxyamino)nonanoate + ATP <=> Dethiobiotin + ADP + Orthophosphate (R12934, EC 6.3.3.3). Catalysed by dethiobiotin synthetase: bioD.
* Biotin => Biotinyl-5'-AMP. ATP + Biotin <=> Diphosphate + Biotinyl-5'-AMP (R01074, EC 6.3.4.15). Catalysed by BirA family transcriptional regulator, biotin operon repressor / biotin---[acetyl-CoA-carboxylase] ligase: RAS12_22625.
* Biotinyl-5'-AMP => Holo-[carboxylase]. Biotinyl-5'-AMP + Apo-[carboxylase] <=> AMP + Holo-[carboxylase] (R05145, EC 6.3.4.15). Catalysed by BirA family transcriptional regulator, biotin operon repressor / biotin---[acetyl-CoA-carboxylase] ligase: RAS12_22625.
* Biotin sulfoxide => Biotin. Biotin sulfoxide + NADPH + H+ <=> Biotin + NADP+ + H2O (R10127, EC 1.-.-.-). Catalysed by biotin/methionine sulfoxide reductase: RAS12_07585.

[Modules complete in this genome]
* Biotin biosynthesis, pimeloyl-ACP/CoA => biotin (M00123)
* Pimeloyl-ACP biosynthesis, BioC-BioH pathway, malonyl-ACP => pimeloyl-ACP (M00572)
